Pentose and glucuronate interconversion in Bacillus nakamurai

Class: Carbohydrate metabolism. Proteins placed by automatic annotation (unreviewed entries).

Member: glucuronate isomerase (EC 5.3.1.12). Genes: AXI58_04565 (A0A150F2W0)
  D-glucuronate = D-fructuronate [RHEA:13049]
